L-proline biosynthesis in Darwinula stevensoni

Class: Amino-acid biosynthesis. Proteins placed by automatic annotation (unreviewed entries).

Sub-pathway: L-glutamate 5-semialdehyde from L-glutamate
Step 2 of 2: glutamate-5-semialdehyde dehydrogenase (EC 1.2.1.41). Genes: DSTB1V02_LOCUS14352 (A0A7R9FTQ8)
  L-glutamate 5-semialdehyde + phosphate + NADP(+) = L-glutamyl 5-phosphate + NADPH + H(+) [RHEA:19541]

Sub-pathway: L-glutamate 5-semialdehyde from L-ornithine
Step 1 of 1: ornithine aminotransferase (EC 2.6.1.13). Genes: DSTB1V02_LOCUS6539 (A0A7R9A738)
  a 2-oxocarboxylate + L-ornithine = L-glutamate 5-semialdehyde + an L-alpha-amino acid [RHEA:13877]

Sub-pathway: L-proline from L-glutamate 5-semialdehyde
Step 1 of 1: pyrroline-5-carboxylate reductase (EC 1.5.1.2). Genes: DSTB1V02_LOCUS2887 (A0A7R8X2R3)
  L-proline + NADP(+) = (S)-1-pyrroline-5-carboxylate + NADPH + 2 H(+) [RHEA:14109]
